Biosynthesis of various antibiotics - Neopusillimonas aestuarii
KEGG pathway pud00998
Organism: Neopusillimonas aestuarii (Prokaryotes > Bacteria > Betaproteobacteria > Neopusillimonas)
Derived from the reference map by orthology, which does not show that the pathway is active here.
Only part of this genome's gene assignments is listed here.
Class: Metabolism > Biosynthesis of other secondary metabolites

Reactions:
* Anthraniloyl-CoA => 2-Methylquinolin-4-ol. Anthraniloyl-CoA + 2 Malonyl-CoA <=> 2-Methylquinolin-4-ol + 3 CO2 + 3 CoA (R12049, EC 2.3.1.-). Catalysed by acyl carrier protein: acpP (G9Q38_08070).
